Organism: Thellungiella parvula
Source: TparvulaCyc enzyme list, placed on PMN pathways by enzyme name (computationally predicted pathway/genome database)

Reaction steps:
1. L-glutamate + H2O + NAD+ => 2-oxoglutarate + ammonium + NADH + H+ (EC 1.4.1.2)
   enzyme: NAD-dependent glutamate dehydrogenase, encoded by TP6G26150, TP6G35430, TP3G02880

Genes (3): TP6G26150, TP6G35430, TP3G02880

This is the pathway L-glutamate degradation I

Identifier: GLUTAMATE-DEG1-PWY
Synonyms: GDH shunt
Pathway class: L-glutamate Degradation
Evidence in the reference record: computational

Summary (from the reference record of this pathway):
Plants have evolved to capture available carbon and nitrogen and to maintain the balance of the two to meet different needs of cells for carbon and nitrogen compounds. The ammonia assimilation cycle, involving glutamine synthetase and glutamate synthase, and the glutamate dehydrogenase shunt (GDH shunt) play important roles in the maintenance of carbon and nitrogen balance. The former stores extra nitrogen in the form of glutamate, the latter returns carbons in the amino acid back to carbon metabolism. Under severe carbon shortage conditions, glutamate is converted to 2-oxoglutarate via the GDH shunt. 2-oxoglutarate then enters the TCA cycle and carbon metabolism. Plants lacking the capability of operating the GDH shunt, such as the glutamate dehydrogenase null mutants, have inhibited growth, especially under stress when carbon metabolism is in intense demand[PMID 8643469]. The GDH shunt is also thought to provide a means in maintaining the internal glutamate concentration which was shown remarkably constant in Arabidopsis leaves. The only enzyme involved in the GDH shunt, glutamate dehydrogenase, is NADH-dependent and is located in the mitochondria.
